One subsystem of AGORA2 Virgibacillus senegalensis SK 1, a genome-scale metabolic model of Virgibacillus senegalensis SK 1, version 2.01: 14 reactions and 10 genes.

- Glyceraldehyde 3-phosphate + H+ + Pyruvate → CO2 + 1-deoxy-D-xylulose 5-phosphate in the cytosol. 1-deoxy-D-xylulose 5-phosphate synthase (EC 4.1.3.37), encoded by BN1067_RS12855.
- 1-deoxy-D-xylulose 5-phosphate + H+ + NADPH ⇌ 2-C-methyl-D-erythritol 4-phosphate + NADP+ in the cytosol. 1-deoxy-D-xylulose reductoisomerase, reversible (EC 1.1.1.267), encoded by BN1067_RS14940.
- 2-C-methyl-D-erythritol 4-phosphate + CTP + H+ → 4-(cytidine 5-diphospho)-2-C-methyl-D-erythritol + Diphosphate in the cytosol. 2-C-methyl-D-erythritol 4-phosphate cytidylyltransferase (EC 2.7.7.60), encoded by BN1067_RS04305 or BN1067_RS06850.
- 4-(cytidine 5-diphospho)-2-C-methyl-D-erythritol + ATP → 2-phospho-4-(cytidine 5-diphospho)-2-C-methyl-D-erythritol + ADP + H+ in the cytosol. 4-(cytidine 5-diphospho)-2-C-methyl-D-erythritol kinase (EC 2.7.1.148), encoded by BN1067_RS00285.
- 2-phospho-4-(cytidine 5-diphospho)-2-C-methyl-D-erythritol → 2-C-methyl-D-erythritol 2,4-cyclodiphosphate + CMP in the cytosol. 2-C-methyl-D-erythritol 2,4-cyclodiphosphate synthase (EC 4.6.1.12), encoded by BN1067_RS04300.
- 2-C-methyl-D-erythritol 2,4-cyclodiphosphate + NADH → 1-hydroxy-2-methyl-2-(E)-butenyl 4-diphosphate + H2O + NAD+ in the cytosol. 2C-methyl-D-erythritol 2,4 cyclodiphosphate dehydratase (EC 1.17.7.1), encoded by BN1067_RS12400.
- 1-hydroxy-2-methyl-2-(E)-butenyl 4-diphosphate + H+ + NADH → Dimethylallyl diphosphate + H2O + NAD+ in the cytosol. 1-hydroxy-2-methyl-2-(E)-butenyl 4-diphosphate reductase (dmpp) (EC 1.17.1.2), encoded by BN1067_RS12370.
- 1-hydroxy-2-methyl-2-(E)-butenyl 4-diphosphate + H+ + NADPH ⇌ Dimethylallyl diphosphate + H2O + NADP+ in the cytosol. 4-hydroxy-3-methylbut-2-enyl diphosphate reductase (NADP), reversible (EC 1.17.1.2), encoded by BN1067_RS12370.
- 1-hydroxy-2-methyl-2-(E)-butenyl 4-diphosphate + H+ + NADH → H2O + Isopentenyl diphosphate + NAD+ in the cytosol. 1-hydroxy-2-methyl-2-(E)-butenyl 4-diphosphate reductase (ipdp) (EC 1.17.1.2), encoded by BN1067_RS12370.
- 2-trans,6-trans,10-trans-geranylgeranyl diphosphate(3-) + Isopentenyl diphosphate → all-trans-Pentaprenyl diphosphate + Diphosphate in the cytosol. geranylgeranyltranstransferase (EC 2.5.1.81), encoded by BN1067_RS13645 or BN1067_RS13635.
- Isopentenyl diphosphate + all-trans-Pentaprenyl diphosphate → all-trans-Hexaprenyl diphosphate + Diphosphate in the cytosol. trans-pentaprenyltranstransferase (EC 2.5.1.90), encoded by BN1067_RS13645 or BN1067_RS13635.
- all-trans-Hexaprenyl diphosphate + Isopentenyl diphosphate → all-trans-Heptaprenyl diphosphate + Diphosphate in the cytosol. trans-hexaprenyltranstransferase (EC 2.5.1.30), encoded by BN1067_RS13645 and BN1067_RS13635.
- all-trans-Heptaprenyl diphosphate + Isopentenyl diphosphate → all-trans-Octaprenyl diphosphate + Diphosphate in the cytosol. all-trans-Heptaprenyltransferase (EC 2.5.1.90), no gene assigned.
- 1-hydroxy-2-methyl-2-(E)-butenyl 4-diphosphate + H+ + NADPH → H2O + Isopentenyl diphosphate + NADP+ in the cytosol. isopentenyl-diphosphateNAD(P)+ oxidoreductase (EC 1.17.1.2), encoded by BN1067_RS12370.

Genes: BN1067_RS00285, BN1067_RS12370, BN1067_RS14940, BN1067_RS12855, BN1067_RS13645, BN1067_RS13635, BN1067_RS12400, BN1067_RS04300, BN1067_RS04305, BN1067_RS06850

Subsystem: Terpenoid backbone biosynthesis